Organism: Sharpea porci. Proteins placed by automatic annotation (unreviewed entries).

Member: ribonucleoside-diphosphate reductase (EC 1.17.4.1). Genes: FYJ79_08845 (A0A844FVB8), FYJ79_08850 (A0A844FVN6)
  a 2'-deoxyribonucleoside 5'-diphosphate + [thioredoxin]-disulfide + H2O = a ribonucleoside 5'-diphosphate + [thioredoxin]-dithiol [RHEA:23252]

Pathway: DNA replication (genetic information processing) in Sharpea porci.
